# Cationic antimicrobial peptide (CAMP) resistance - Leifsonia xyli subsp. xyli CTCB07
KEGG pathway lxx01503
Organism: Leifsonia xyli subsp. xyli CTCB07 (Prokaryotes > Bacteria > Actinomycetota > Leifsonia)
Derived from the reference map by orthology, which does not show that the pathway is active here.
Class: Human Diseases > Drug resistance: antimicrobial

Genes:
  ppiB (Lxx00160): peptidyl-prolyl cis-trans isomerase [K03767; EC 5.2.1.8]
  lysX (Lxx14500): lysyl-tRNA synthetase [K14205; EC 2.3.2.3]
